One subsystem of Path2Models BMID000000142399, a genome-scale metabolic model of Azospirillum brasilense Sp245: 20 reactions and 23 genes.
The model assigns no subsystems; reactions are grouped by the KEGG pathway of their KEGG reaction, so a group may be only a fragment of its pathway. Arrows are two-way because the pipeline did not curate directions.

1. 5,6-Dihydrouracil amidohydrolase, EC 3.5.2.2
   H2O + 5,6-dihydrouracil <-> H(+) + N-carbamoyl-beta-alaninate  (intracellular)
   Genes: AZOBR_p210124

2. pyruvate:pyruvate acetaldehydetransferase (decarboxylating), EC 2.2.1.6, 4.1.3.18
   H(+) + 2 pyruvate <-> CO(2) + 2-acetyllactate  (intracellular)
   Genes: AZOBR_100110 or AZOBR_100111 or AZOBR_p210189

3. 2,3-Dihydroxy-3-methylbutanoate:NADP+ oxidoreductase (isomerizing), EC 1.1.1.86
   H(+) + 2-acetyllactate + NADPH <-> NADP(+) + 2,3-dihydroxy-3-methylbutanoate  (intracellular)
   Genes: AZOBR_100112

4. 2,3-Dihydroxy-3-methylbutanoate hydro-lyase, EC 4.2.1.9
   2,3-dihydroxy-3-methylbutanoate <-> H2O + 3-methyl-2-oxobutanoate  (intracellular)
   Genes: AZOBR_p110151 or AZOBR_p440167

5. L-Valine:2-oxoglutarate aminotransferase, EC 2.6.1.42, 2.6.1.6
   3-methyl-2-oxobutanoate + L-glutamate <-> L-valine zwitterion + 2-oxoglutarate  (intracellular)
   Genes: AZOBR_200131 or AZOBR_p130192 or AZOBR_p230039 or AZOBR_p470040

6. 5,10-Methylenetetrahydrofolate:3-methyl-2-oxobutanoate hydroxymethyltransferase, EC 2.1.2.11
   (6R)-5,10-methylenetetrahydrofolate + H2O + 3-methyl-2-oxobutanoate <-> (6S)-5,6,7,8-tetrahydrofolate + 2-dehydropantoate  (intracellular)
   Genes: AZOBR_100084

7. (R)-Pantoate:NADP+ 2-oxidoreductase, EC 1.1.1.169
   H(+) + NADPH + 2-dehydropantoate <-> NADP(+) + (R)-pantoate  (intracellular)
   Genes: AZOBR_100406 or AZOBR_180262 or AZOBR_p270265

8. (R)-Pantoate:beta-alanine ligase (AMP-forming), EC 6.3.2.1
   H(+) + diphosphate(3-) + AMP + (R)-pantothenate <-> beta-alanine zwitterion + ATP + (R)-pantoate  (intracellular)
   Genes: AZOBR_140166

9. L-aspartate 1-carboxy-lyase (beta-alanine-forming), EC 4.1.1.11, 4.1.1.15
   H(+) + L-aspartate(1-) <-> CO(2) + beta-alanine zwitterion  (intracellular)
   Genes: AZOBR_p1100029

10. Pantothenate amidohydrolase, EC 3.5.1.22
   H2O + (R)-pantothenate <-> beta-alanine zwitterion + (R)-pantoate  (intracellular)
   Genes: AZOBR_140166

11. N-[(R)-4'-Phosphopantothenoyl]-L-cysteine carboxy-lyase, EC 4.1.1.36
   H(+) + N-[(R)-4-phosphonatopantothenoyl]-L-cysteinate <-> CO(2) + D-pantetheine 4'-phosphate  (intracellular)
   Genes: AZOBR_10233

12. ATP:pantothenate 4'-phosphotransferase, EC 2.7.1.33, 2.7.1.34
   H(+) + D-pantetheine 4'-phosphate + ADP <-> pantetheine + ATP  (intracellular)
   Genes: AZOBR_100258

13. ATP:pantetheine-4'-phosphate adenylyltransferase, EC 2.7.7.3
   H(+) + ATP + D-pantetheine 4'-phosphate <-> diphosphate(3-) + 3'-dephospho-CoA(2-)  (intracellular)
   Genes: AZOBR_p120068

14. ATP:dephospho-CoA 3'-phosphotransferase, EC 2.7.1.24
   H(+) + CoA + ADP <-> ATP + 3'-dephospho-CoA(2-)  (intracellular)
   Genes: AZOBR_10393

15. Dephospho-CoA nucleotidohydrolase, EC 3.6.1.9
   H2O + 3'-dephospho-CoA(2-) <-> 2 H(+) + AMP + D-pantetheine 4'-phosphate  (intracellular)
   Genes: AZOBR_p120068

16. (R)-4'-Phosphopantothenate:L-cysteine ligase, EC 6.3.2.5
   H(+) + diphosphate(3-) + AMP + N-[(R)-4-phosphonatopantothenoyl]-L-cysteinate <-> ATP + (R)-4'-phosphopantothenate + L-cysteine zwitterion  (intracellular)
   Genes: AZOBR_10233

17. (R)-4'-Phosphopantothenate:L-cysteine ligase, EC 6.3.2.5
   (R)-4'-phosphopantothenate + L-cysteine zwitterion + CTP(3-) <-> H(+) + diphosphate(3-) + CMP + N-[(R)-4-phosphonatopantothenoyl]-L-cysteinate  (intracellular)
   Genes: AZOBR_10233

18. ATP:pantothenate 4'-phosphotransferase, EC 2.7.1.33
   H(+) + N-[(R)-4-phosphonatopantothenoyl]-L-cysteinate + ADP <-> ATP + N-[(R)-pantothenoyl]-L-cysteinate  (intracellular)
   Genes: AZOBR_100258

19. ATP:pantothenate 4'-phosphotransferase, EC 2.7.1.33
   H(+) + (R)-4'-phosphopantothenate + ADP <-> ATP + (R)-pantothenate  (intracellular)
   Genes: AZOBR_100258

20. CoA:apo-[acyl-carrier-protein] pantetheinephosphotransferase, EC 2.7.8.-, 2.7.8.7
   CoA + apo-[acyl-carrier protein] <-> adenosine 3',5'-bisphosphate + holo-[acyl-carrier protein]  (intracellular)
   Genes: AZOBR_p1170089 or AZOBR_p1100021

Subsystem: Pantothenate and CoA biosynthesis